L-lysine biosynthesis via DAP pathway in Halopseudomonas oceani

Class: Amino-acid biosynthesis. Proteins placed by automatic annotation (unreviewed entries).

Sub-pathway: (S)-tetrahydrodipicolinate from L-aspartate
Step 1 of 4: aspartate kinase (EC 2.7.2.4). Genes: C1949_04045 (A0A2P4EZG4)
  L-aspartate + ATP = 4-phospho-L-aspartate + ADP [RHEA:23776]
Step 2 of 4: aspartate-semialdehyde dehydrogenase (EC 1.2.1.11). Genes: asd (C1949_05700, A0A2P4EWU4)
  L-aspartate 4-semialdehyde + phosphate + NADP(+) = 4-phospho-L-aspartate + NADPH + H(+) [RHEA:24284]
Step 3 of 4: 4-hydroxy-tetrahydrodipicolinate synthase (EC 4.3.3.7). Genes: dapA (C1949_07100, A0A2P4EXH8), dapA (C1949_03555, A0A2P4EZ84)
  L-aspartate 4-semialdehyde + pyruvate = (2S,4S)-4-hydroxy-2,3,4,5-tetrahydrodipicolinate + H2O + H(+) [RHEA:34171]
Step 4 of 4: 4-hydroxy-tetrahydrodipicolinate reductase (EC 1.17.1.8). Genes: dapB (C1949_15055, A0A2P4ES69)
  (S)-2,3,4,5-tetrahydrodipicolinate + NADP(+) + H2O = (2S,4S)-4-hydroxy-2,3,4,5-tetrahydrodipicolinate + NADPH + H(+) [RHEA:35331]
  (S)-2,3,4,5-tetrahydrodipicolinate + NAD(+) + H2O = (2S,4S)-4-hydroxy-2,3,4,5-tetrahydrodipicolinate + NADH + H(+) [RHEA:35323]

Sub-pathway: LL-2,6-diaminopimelate from (S)-tetrahydrodipicolinate (succinylase route)
Step 1 of 3: 2,3,4,5-tetrahydropyridine-2,6-dicarboxylate N-succinyltransferase (EC 2.3.1.117). Genes: dapD (C1949_02785, A0A2P4EYS8)
  (S)-2,3,4,5-tetrahydrodipicolinate + succinyl-CoA + H2O = (S)-2-succinylamino-6-oxoheptanedioate + CoA [RHEA:17325]
Step 3 of 3: succinyl-diaminopimelate desuccinylase (EC 3.5.1.18). Genes: dapE (C1949_02770, A0A2P4EYV2)
  N-succinyl-(2S,6S)-2,6-diaminopimelate + H2O = (2S,6S)-2,6-diaminopimelate + succinate [RHEA:22608]

Sub-pathway: DL-2,6-diaminopimelate from LL-2,6-diaminopimelate
Step 1 of 1: diaminopimelate epimerase (EC 5.1.1.7). Genes: dapF (C1949_17425, A0A2P4ER11)
  (2S,6S)-2,6-diaminopimelate = meso-2,6-diaminopimelate [RHEA:15393]

Sub-pathway: L-lysine from DL-2,6-diaminopimelate
Step 1 of 1: diaminopimelate decarboxylase (EC 4.1.1.20). Genes: lysA (C1949_17420, A0A2P4ER01)
  meso-2,6-diaminopimelate + H(+) = L-lysine + CO2 [RHEA:15101]
